(R)-pantothenate biosynthesis in Vreelandella glaciei

Class: Cofactor biosynthesis. Proteins placed by automatic annotation (unreviewed entries).

Sub-pathway: (R)-pantoate from 3-methyl-2-oxobutanoate
Step 1 of 2: 3-methyl-2-oxobutanoate hydroxymethyltransferase (EC 2.1.2.11). Genes: panB (HZS80_17310, A0A7Z0LVP1)
  (6R)-5,10-methylene-5,6,7,8-tetrahydrofolate + 3-methyl-2-oxobutanoate + H2O = 2-dehydropantoate + (6S)-5,6,7,8-tetrahydrofolate [RHEA:11824]
Step 2 of 2: 2-dehydropantoate 2-reductase (EC 1.1.1.169). Genes: HZS80_01195 (A0A7Z0RWP1)
  (R)-pantoate + NADP(+) = 2-dehydropantoate + NADPH + H(+) [RHEA:16233]

Sub-pathway: beta-alanine from L-aspartate
Step 1 of 1: aspartate 1-decarboxylase (EC 4.1.1.11). Genes: panD (HZS80_17320, A0A7Z0LVQ1)
  L-aspartate + H(+) = beta-alanine + CO2 [RHEA:19497]

Sub-pathway: (R)-pantothenate from (R)-pantoate and beta-alanine
Step 1 of 1: pantoate--beta-alanine ligase (AMP-forming) (EC 6.3.2.1). Genes: panC (HZS80_17315, A0A7Z0LVY8)
  (R)-pantoate + beta-alanine + ATP = (R)-pantothenate + AMP + diphosphate + H(+) [RHEA:10912]
